A KEGG organism pathway
Organism: Conger conger (European conger) (Eukaryotes > Animals > Fishes > other Teleostei)
Projected from a reference pathway through KEGG orthologs, so not all of it need apply to this organism.

## Interactions and regulation (reference wiring, genes placed by orthology)
* 133123390 [ELF1_2_4] induces expression of casp7/133135205 [CASP7].
* prdx4 inhibits xiap.
* xiap inhibits casp7/133135205 [CASP7] and traf4b.
* casp7/133135205 [CASP7] inhibits 133128061 [EGD1], lmnb2 group (lmnb2, lmnl3, lmnb1, 133140355 [LMNB]), 133137238 [EIF5] and parp1.
* traf4b activates map3k5/si:ch211-1i11.3.
* map3k5/si:ch211-1i11.3 indirectly activates mapk8b group (mapk8b, mapk8a, mapk10, 133123866 [JNK], 133132199 [JNK]).
* mapk8b group activates june/jun by phosphorylation.
* june/jun induces expression of dusp10.
* dusp10 inhibits mapk8b group.
* eif2ak3 activates atf4b/atf4a.
* atf4b/atf4a inhibits and represses expression of xiap.
* 133131740 [HTRA2] inhibits xiap.
* 133116786 [CASP8]/133116989 [CASP8] activates casp7/133135205 [CASP7].
* egfra/133125881 [EGFR] activates zgc:55558/133118807 [KRAS].
* zgc:55558/133118807 [KRAS] activates 133118804 [BRAF]/133134877 [BRAF].
* 133118804 [BRAF]/133134877 [BRAF] activates 133115408 [ERK]/133121475 [ERK].
* The complex of 133109309 [STK3]/133136788 [STK3] + sav1 + lats2/lats1 inhibits and represses expression of xiap.
* atm activates tp63/133128510 [TP63].
* atr activates tp63/133128510 [TP63].
* traf6 activates the complex of tab2 + map3k7/133123128 [MAP3K7].
* map3k7/133123128 [MAP3K7] activates map2k7 by phosphorylation.
* map2k7 activates mapk8b group by phosphorylation.

## Genes
* 133128061: transcription factor BTF3 homolog 4 [K01527]
* apaf1 (133135677): apoptotic protease-activating factor [K02084]
* boka (133127411): Bcl-2-related ovarian killer protein [K02561]
* 133128671: Bcl-2-related ovarian killer protein [K02561]
* traf6 (133111040): TNF receptor-associated factor 6 [K03175; EC 2.3.2.27]
* 133137238: eukaryotic translation initiation factor 5-like [K03262]
* prdx4 (133134105): peroxiredoxin 2/4 [K03386; EC 1.11.1.24]
* 133125881: epidermal growth factor receptor-like isoform X1 [K04361; EC 2.7.10.1]
* egfra (133136252): (RefSeq) epidermal growth factor receptor isoform X1 [K04361; EC 2.7.10.1]
* 133118804: serine/threonine-protein kinase B-raf-like isoform X1 [K04365; EC 2.7.11.1]
* 133134877: serine/threonine-protein kinase B-raf-like [K04365; EC 2.7.11.1]
* 133115408: mitogen-activated protein kinase 1 [K04371; EC 2.7.11.24]
* 133121475: mitogen-activated protein kinase 1-like [K04371; EC 2.7.11.24]
* atf4b (133113958): cyclic AMP-dependent transcription factor ATF-4 [K04374]
* atf4a (133122797): cyclic AMP-dependent transcription factor ATF-4 [K04374]
* casp7 (133121786): caspase-7 [K04397; EC 3.4.22.60]
* 133135205: caspase-3-like [K04397; EC 3.4.22.60]
* 133116786: caspase-8-like isoform X1 [K04398; EC 3.4.22.61]
* 133116989: caspase-8-like isoform X1 [K04398; EC 3.4.22.61]
* tab2 (133129324): TAK1-binding protein 2 [K04404]
* 133109309: serine/threonine-protein kinase 3 [K04412]
* 133136788: serine/threonine-protein kinase 3-like isoform X1 [K04412]
* map3k5 (133128454): (RefSeq) mitogen-activated protein kinase kinase kinase 5 isoform X1 [K04426; EC 2.7.11.25]
* si:ch211-1i11.3 (133132293): (RefSeq) mitogen-activated protein kinase kinase kinase 5 [K04426; EC 2.7.11.25]
* 133123128: mitogen-activated protein kinase kinase kinase 7-like [K04427; EC 2.7.11.25]
* map3k7 (133128337): (RefSeq) mitogen-activated protein kinase kinase kinase 7 isoform X1 [K04427; EC 2.7.11.25]
* map2k7 (133122843): (RefSeq) dual specificity mitogen-activated protein kinase kinase 7 isoform X1 [K04431; EC 2.7.12.2]
* mapk8b (133114336): (RefSeq) mitogen-activated protein kinase 8 isoform X1 [K04440; EC 2.7.11.24]
* mapk8a (133118508): (RefSeq) mitogen-activated protein kinase 8 isoform X1 [K04440; EC 2.7.11.24]
* 133123866: LOW QUALITY PROTEIN: mitogen-activated protein kinase 9-like [K04440; EC 2.7.11.24]
* 133132199: mitogen-activated protein kinase 9-like isoform X1 [K04440; EC 2.7.11.24]
* mapk10 (133141704): (RefSeq) mitogen-activated protein kinase 10 isoform X1 [K04440; EC 2.7.11.24]
* june (133105448): transcription factor AP-1 [K04448]
* jun (133126467): transcription factor AP-1 [K04448]
* xiap (133124124): E3 ubiquitin-protein ligase XIAP [K04725; EC 2.3.2.27]
* aifm1 (133132656): apoptosis-inducing factor 1 [K04727; EC 1.-.-.-]
* atm (133107294): (RefSeq) serine-protein kinase ATM isoform X1 [K04728; EC 2.7.11.1]
* tspo (133139294): translocator protein [K05770]
* mfn2 (133138907): mitofusin 2 [K06030; EC 3.6.5.-]
* atr (133129086): (RefSeq) serine/threonine-protein kinase ATR [K06640; EC 2.7.11.1]
* lmnb2 (133126909): lamin-B2 [K07611]
* lmnl3 (133131182): lamin L3 isoform X1 [K07611]
* 133140355: lamin B [K07611]
* lmnb1 (133141852): lamin-B1 [K07611]
* zgc:55558 (133113889): GTPase KRas [K07827]
* 133118807: GTPase KRas [K07827]
* 133114402: mitochondrial Rho GTPase 1 [K07870; EC 3.6.5.-]
* rhot1b (133119407): mitochondrial Rho GTPase 1 [K07870; EC 3.6.5.-]
* 133131740: HtrA serine peptidase 2 [K08669; EC 3.4.21.108]
* lats2 (133116941): (RefSeq) serine/threonine-protein kinase LATS2 [K08791; EC 2.7.11.1]
* lats1 (133128395): (RefSeq) serine/threonine-protein kinase LATS1 [K08791; EC 2.7.11.1]
* eif2ak3 (133131286): (RefSeq) eukaryotic translation initiation factor 2-alpha kinase 3 [K08860; EC 2.7.11.1]
* 133123390: LOW QUALITY PROTEIN: ETS-related transcription factor Elf-1-like [K09428]
* traf4b (133132838): TNF receptor-associated factor 4 [K09848]
* tp63 (133126351): tumor protein p63 [K10149]
* 133128510: tumor protein p63 [K10149]
* birc6 (133117955): baculoviral IAP repeat-containing protein 6 (apollon) [K10586; EC 2.3.2.23]
* sav1 (133135044): scaffold protein salvador [K16686]
* 133119110: dynamin 1-like protein [K17065; EC 3.6.5.5]
* 133134976: dynamin 1-like protein [K17065; EC 3.6.5.5]
* si:dkey-32e23.4 (133140401): dynamin 1-like protein [K17065; EC 3.6.5.5]
* dusp10 (133127915): dual specificity protein phosphatase 10 [K20216; EC 3.1.3.16, 3.1.3.48]
* parp1 (133128431): (RefSeq) poly [ADP-ribose] polymerase 1 [K24070; EC 2.4.2.30]

Name of this pathway: Apoptosis - fly - Conger conger (European conger)
KEGG pathway ccog04214
Class: Cellular Processes > Cell growth and death
